Siroheme biosynthesis in Desulfitobacterium metallireducens DSM 15288

Class: Porphyrin-containing compound metabolism. Proteins placed by automatic annotation (unreviewed entries).

Sub-pathway: sirohydrochlorin from precorrin-2
Step 1 of 1: precorrin-2 dehydrogenase (EC 1.3.1.76). Genes: DESME_09285 (W0ECH9)
  precorrin-2 + NAD(+) = sirohydrochlorin + NADH + 2 H(+) [RHEA:15613]
